Path2Models BMID000000140759: Taurine and hypotaurine metabolism
Organism: Drosophila virilis
7 reactions and 13 genes.
The model assigns no subsystems; reactions are grouped by the KEGG pathway of their KEGG reaction, so a group may be only a fragment of its pathway. Arrows are two-way because the pipeline did not curate directions.

1. L-glutamate:NAD+ oxidoreductase (deaminating), EC 1.4.1.2, 1.4.1.3, 1.4.1.4
   H2O + NAD(+) + L-glutamate <-> H(+) + NADH(2-) + NH4(+) + 2-oxoglutarate  (intracellular)
   Genes: LOC6630921 [Dvir_GJ22872] or Gdh [Dvir_GJ24069] or LOC6622079 [Dvir_GJ12156]

2. L-Alanine:NAD+ oxidoreductase (deaminating), EC 1.4.1.1
   H2O + L-alanine zwitterion + NAD(+) <-> H(+) + NADH(2-) + NH4(+) + pyruvate  (intracellular)
   Genes: LOC6622852 [Dvir_GJ13565] or LOC6636137 [Dvir_GJ14820] or Agxt [Dvir_GJ16726]

3. L-Cysteine:oxygen oxidoreductase, EC 1.13.11.20
   H(+) + 3-sulfino-L-alanine <-> dioxygen + L-cysteine zwitterion  (intracellular)
   Genes: LOC6625311 [Dvir_GJ21153]

4. Cysteamine:oxygen oxidoreductase, EC 1.13.11.19
   H(+) + hypotaurine zwitterion <-> cysteaminium + dioxygen  (intracellular)
   Genes: LOC6624608 [Dvir_GJ13270]

5. 3-Sulfo-L-alanine carboxy-lyase (taurine-forming), EC 4.1.1.-, 4.1.1.15, 4.1.1.29
   H(+) + L-cysteate(1-) <-> CO(2) + taurine  (intracellular)
   Genes: Gad1 [Dvir_GJ13613] or b [Dvir_GJ18147]

6. 3-Sulfino-L-alanine carboxy-lyase, EC 4.1.1.15, 4.1.1.29
   H(+) + 3-sulfino-L-alanine <-> CO(2) + hypotaurine zwitterion  (intracellular)
   Genes: Gad1 [Dvir_GJ13613] or b [Dvir_GJ18147]

7. (5-L-glutamyl)-peptide:taurine 5-glutamyltransferase, EC 2.3.2.2
   taurine + (5-L-Glutamyl)-peptide <-> a peptide + 5-Glutamyl-taurine  (intracellular)
   Genes: Ggt-1 [Dvir_GJ15189] or LOC6635610 [Dvir_GJ15262] or LOC6633412 [Dvir_GJ16681]